L-arginine degradation via ADI pathway in Pseudomonas paraeruginosa

Class: Amino-acid degradation. Proteins placed by automatic annotation (unreviewed entries).

Sub-pathway: carbamoyl phosphate from L-arginine
Step 1 of 2: arginine deiminase (EC 3.5.3.6). Genes: arcA (CSB93_0778, A0A2R3IMB1)
  L-arginine + H2O = L-citrulline + NH4(+) [RHEA:19597]
